One subsystem of EMBL GEMs Nakamurella panacisegetis P4 7 KCTC 19426 CECT 7604, a genome-scale metabolic model of Nakamurella panacisegetis P4 7 KCTC 19426 CECT 7604: 3 reactions and 5 genes.
The model file names no subsystems; reactions are grouped by the subsystem or pathway that their identifiers have in BiGG, VMH, KEGG or MetaCyc, so a group may be only a fragment of its pathway.

reaction | equation | compartment | EC | gene rule | PMID
Alcohol dehydrogenase  glycerol  NADP | D-Glyceraldehyde + H+ + NADPH -> Glycerol + NADP+ | cytosol | 1.1.1.72 | WP_090475115.1 or WP_090478253.1 | -
Dihydroxyacetone kinase | ATP + Dihydroxyacetone -> ADP + Dihydroxyacetone phosphate + H+ | cytosol | 2.7.1.29 | WP_090476092.1 | -
D-Glyceraldehyde dehydrogenase | D-Glyceraldehyde + H2O + NAD+ -> (R)-Glycerate + 2 H+ + NADH | cytosol | 1.2.1.3 | WP_090474672.1 or WP_090476617.1 | -

Genes: WP_090475115.1, WP_090478253.1, WP_090476092.1, WP_090474672.1, WP_090476617.1

Subsystem: Glycerolipid metabolism